# Phytohormone action > jasmonic acid > conjugation and degradation > jasmonoyl-amino acid carboxylase

Organism: Solanum lycopersicum
Source: MapMan bin assignment (PLAZA 5.0)

Genes assigned to this bin (4):
- LOC101262529 (cytochrome P450 94C1)
- LOC101259495 (cytochrome P450 94C1-like)
- Solyc09g009707.1
- Solyc09g009703.1

Identifier: 11.7.3.3
Parent bin: Phytohormone action > jasmonic acid > conjugation and degradation
